MapMan bin: Protein modification > targeting peptide maturation > mitochondrion > preprotein processing peptidase (ATP23)
Species: Brachypodium distachyon
Database: MapMan bin assignment (PLAZA 5.0)
Identifier: 18.11.2.5
Parent bin: Protein modification > targeting peptide maturation > mitochondrion

Genes assigned to this bin (2):
- LOC100840889 (mitochondrial inner membrane protease ATP23)
- LOC100837076 (mitochondrial inner membrane protease ATP23)
